A KEGG organism pathway
Organism: Microvirgula aerodenitrificans (Prokaryotes > Bacteria > Betaproteobacteria > Microvirgula)
The steps and any description are KEGG's general ones. This genome's genes are matched to them by orthology.

Reactions:
D-Glucose 1-phosphate => UDP-glucose. UTP + D-Glucose 1-phosphate <=> Diphosphate + UDP-glucose (R00289, EC 2.7.7.9). Catalysed by UTP--glucose-1-phosphate uridylyltransferase: galU (DAI18_02835).
D-Glucose 1-phosphate <=> D-Glucose 6-phosphate (R08639, EC 5.4.2.2). Catalysed by phosphomannomutase / phosphoglucomutase: DAI18_16115.
D-Glucose 1-phosphate => CDP-glucose. CTP + D-Glucose 1-phosphate <=> Diphosphate + CDP-glucose (R00956, EC 2.7.7.33). Catalysed by glucose-1-phosphate cytidylyltransferase: rfbF (DAI18_03280).
D-Glucose 6-phosphate <=> D-Fructose 6-phosphate (R00771, EC 5.3.1.9). Catalysed by glucose-6-phosphate isomerase: DAI18_13105.

The pathway described above: Starch and sucrose metabolism - Microvirgula aerodenitrificans
KEGG pathway maer00500
Class: Metabolism > Carbohydrate metabolism
